Flp/Tad pili in Candidatus Koribacter versatilis Ellin345

Genome GCF_000014005.1 (Acidobacteriota); 1 of 12 orthologous groups present.

- TadD, Flp/Tad pilus assembly pilotin TadD, contains TPR repeats (COG5010): ACID345_RS02975 (WP_041855387.1, 862 aa), ACID345_RS04015 (WP_011521587.1, 746 aa), ACID345_RS04685 (WP_011521716.1, 515 aa), ACID345_RS04705 (WP_049761681.1, 337 aa), ACID345_RS06175 (WP_011522006.1, 677 aa), ACID345_RS10090 (WP_011522765.1, 602 aa), ACID345_RS11465 (WP_011523028.1, 298 aa), ACID345_RS13730 (WP_041855708.1, 554 aa), ACID345_RS16640 (WP_228370661.1, 560 aa), ACID345_RS21800 (WP_228370691.1, 512 aa), ACID345_RS23925 (WP_011525398.1, 398 aa), ACID345_RS25360 (WP_049761841.1, 640 aa), ACID345_RS25595 (WP_011523490.1, 613 aa), ACID345_RS25670 (WP_011523888.1, 943 aa)
Not found in this genome: CpaA (COG4960), CpaB (COG3745), CpaC (COG4964), CpaE (COG4963), CpaF (COG4962), Flp (COG3847), RcpB (COG6008), TadB (COG4965), TadC (COG2064), TadE (COG4961), TadF (COG6007)
